External stimuli response > pathogen > pattern-triggered immunity (PTI) network > nematode elicitor response
Magnolia biondii, MapMan bin assignment (PLAZA 5.0)

Identifier: 26.9.1.3
Parent bin: External stimuli response > pathogen > pattern-triggered immunity (PTI) network
Child terms with annotated genes: External stimuli response > pathogen > pattern-triggered immunity (PTI) network > nematode elicitor response > receptor protein kinase (NILR) (2)

External stimuli response > pathogen > pattern-triggered immunity (PTI) network > nematode elicitor response > receptor protein kinase (NILR) (2):
MBI16_g38905_MAGBIO, MBI16_g12448_MAGBIO
